Taurine biosynthesis in Euroglyphus maynei

Class: Organosulfur biosynthesis. Proteins placed by automatic annotation (unreviewed entries).

Sub-pathway: hypotaurine from L-cysteine
Step 1 of 2: cysteine dioxygenase (EC 1.13.11.20). Genes: BLA29_008162 (A0A1Y3AVM5)
  L-cysteine + O2 = 3-sulfino-L-alanine + H(+) [RHEA:20441]
